Protoporphyrin-IX biosynthesis in Alteromonas mediterranea DE

Class: Porphyrin-containing compound metabolism. Proteins placed by automatic annotation (unreviewed entries).

Sub-pathway: 5-aminolevulinate from L-glutamyl-tRNA(Glu)
Step 1 of 2: glutamyl-tRNA reductase (EC 1.2.1.70). Genes: hemA (MADE_1007640, F2G7L8)
  (S)-4-amino-5-oxopentanoate + tRNA(Glu) + NADP(+) = L-glutamyl-tRNA(Glu) + NADPH + H(+) [RHEA:12344]

Sub-pathway: coproporphyrinogen-III from 5-aminolevulinate
Step 1 of 4: porphobilinogen synthase (EC 4.2.1.24). Genes: MADE_1002840 (F2G7D6)
  2 5-aminolevulinate = porphobilinogen + 2 H2O + H(+) [RHEA:24064]
Step 2 of 4: hydroxymethylbilane synthase (EC 2.5.1.61). Genes: hemC (MADE_1000740, F2G2T7)
  4 porphobilinogen + H2O = hydroxymethylbilane + 4 NH4(+) [RHEA:13185]
Step 3 of 4: uroporphyrinogen-III synthase (EC 4.2.1.75). Genes: MADE_1000735 (F2G2T6)
  hydroxymethylbilane = uroporphyrinogen III + H2O [RHEA:18965]
Step 4 of 4: uroporphyrinogen decarboxylase (EC 4.1.1.37). Genes: hemE (MADE_000001023590, T2DMK8)
  uroporphyrinogen III + 4 H(+) = coproporphyrinogen III + 4 CO2 [RHEA:19865]

Sub-pathway: protoporphyrinogen-IX from coproporphyrinogen-III (AdoMet route)
Step 1 of 1: coproporphyrinogen dehydrogenase (EC 1.3.98.3). Genes: MADE_1013500 (F2G9L4)
  coproporphyrinogen III + 2 S-adenosyl-L-methionine = protoporphyrinogen IX + 2 5'-deoxyadenosine + 2 L-methionine + 2 CO2 [RHEA:15425]

Sub-pathway: protoporphyrinogen-IX from coproporphyrinogen-III (O2 route)
Step 1 of 1: coproporphyrinogen oxidase (EC 1.3.3.3). Genes: hemF (MADE_1000135, F2G1S9)
  coproporphyrinogen III + O2 + 2 H(+) = protoporphyrinogen IX + 2 CO2 + 2 H2O [RHEA:18257]

Sub-pathway: protoporphyrin-IX from protoporphyrinogen-IX
Step 1 of 1. Genes: MADE_1015945 (F2G2L8), MADE_1016555 (F2G4C7)
  protoporphyrinogen IX + 3 A = protoporphyrin IX + 3 AH2 [RHEA:62000]
